Organism: Amylolactobacillus amylophilus DSM 20533 = JCM 1125. Proteins placed by automatic annotation (unreviewed entries).

Sub-pathway: D-glyceraldehyde 3-phosphate and glycerone phosphate from D-tagatose 6-phosphate
Step 1 of 2: tagatose-6-phosphate kinase (EC 2.7.1.144). Genes: FD40_GL001398 (A0A0R1YI38)
  D-tagatofuranose 6-phosphate + ATP = D-tagatofuranose 1,6-bisphosphate + ADP + H(+) [RHEA:12420]
Step 2 of 2: tagatose-bisphosphate aldolase (EC 4.1.2.40). Genes: lacD (FD40_GL001159, A0A0R1YM71)
  D-tagatofuranose 1,6-bisphosphate = D-glyceraldehyde 3-phosphate + dihydroxyacetone phosphate [RHEA:22948]

Not placed at a step:
Other members. Genes: lacD (LA20533_03095, A0A1L6XBF9), LA20533_05045 (A0A1L6XCG1)

Pathway: D-tagatose 6-phosphate degradation (carbohydrate metabolism) in Amylolactobacillus amylophilus DSM 20533 = JCM 1125.
